One subsystem of EMBL GEMs Halomonas utahensis P halo, a genome-scale metabolic model of Halomonas utahensis P halo: 5 reactions and 2 genes.
The model file names no subsystems; reactions are grouped by the subsystem or pathway that their identifiers have in BiGG, VMH, KEGG or MetaCyc, so a group may be only a fragment of its pathway.

1. Acetyl CoA C acyltransferase  decanoyl CoA, EC 2.3.1.16
   Acetyl-CoA + Decanoyl CoA <=> 3-Oxododecanoyl-CoA + Coenzyme A  (cytosol)

2. Acetyl CoA C acyltransferase  dodecanoyl CoA
   Acetyl-CoA + Dodecanoyl CoA n C120CoA <=> 3-Oxotetradecanoyl-CoA + Coenzyme A  (cytosol)

3. Acyl CoA dehydrogenase  2 methylbutnoyl CoA, EC 1.3.99.2
   O2 + 2 2-Methylbutanoyl-CoA => 2 H2O + 2 Trans-2-Methylbut-2-enoyl-CoA  (cytosol)
   Genes: WP_077530549.1

4. Acyl CoA dehydrogenase  decanoyl CoA, EC 1.1.1, 1.3.99.3
   Nicotinamide adenine dinucleotide + Decanoyl CoA <=> Trans-Dec-2-enoyl-CoA + H+ + Nicotinamide adenine dinucleotide - reduced  (cytosol)
   Genes: WP_077528698.1 or WP_077530549.1

5. Acyl CoA dehydrogenase  dodecanoyl CoA
   Nicotinamide adenine dinucleotide + Dodecanoyl CoA n C120CoA <=> H+ + Nicotinamide adenine dinucleotide - reduced + Trans Dodec 2 enoyl CoA  (cytosol)
   Genes: WP_077528698.1 or WP_077530549.1

Subsystem: Lipids